NAD(+) biosynthesis in Arthrobacter cupressi

Class: Cofactor biosynthesis. Proteins placed by automatic annotation (unreviewed entries).

Sub-pathway: iminoaspartate from L-aspartate (oxidase route)
Step 1 of 1: L-aspartate oxidase (EC 1.4.3.16). Genes: SAMN05216555_111107 (A0A1G8U7V0)
  L-aspartate + O2 = iminosuccinate + H2O2 [RHEA:25876]

Sub-pathway: nicotinate D-ribonucleotide from nicotinate
Step 1 of 1: nicotinate phosphoribosyltransferase (EC 6.3.4.21). Genes: SAMN05216555_11182 (A0A1G8U4U5)
  5-phospho-alpha-D-ribose 1-diphosphate + nicotinate + ATP + H2O = nicotinate beta-D-ribonucleotide + ADP + phosphate + diphosphate [RHEA:36163]

Sub-pathway: quinolinate from L-kynurenine
Step 2 of 3: kynureninase (EC 3.7.1.3). Genes: SAMN05216555_11095 (A0A1G8TFW3)
  3-hydroxy-L-kynurenine + H2O = 3-hydroxyanthranilate + L-alanine + H(+) [RHEA:25143]
  L-kynurenine + H2O = anthranilate + L-alanine + H(+) [RHEA:16813]

Sub-pathway: quinolinate from iminoaspartate
Step 1 of 1: quinolinate synthase (EC 2.5.1.72). Genes: nadA (SAMN05216555_111106, A0A1G8U7G7)
  iminosuccinate + dihydroxyacetone phosphate = quinolinate + phosphate + 2 H2O + H(+) [RHEA:25888]

Sub-pathway: nicotinate D-ribonucleotide from quinolinate
Step 1 of 1: nicotinate-nucleotide diphosphorylase (carboxylating) (EC 2.4.2.19). Genes: SAMN05216555_111108 (A0A1G8U7S1)
  nicotinate beta-D-ribonucleotide + CO2 + diphosphate = quinolinate + 5-phospho-alpha-D-ribose 1-diphosphate + 2 H(+) [RHEA:12733]

Sub-pathway: deamido-NAD(+) from nicotinate D-ribonucleotide
Step 1 of 1: nicotinate-nucleotide adenylyltransferase (EC 2.7.7.18). Genes: nadD (SAMN05216555_12140, A0A1G8Y175)
  nicotinate beta-D-ribonucleotide + ATP + H(+) = deamido-NAD(+) + diphosphate [RHEA:22860]

Sub-pathway: NAD(+) from deamido-NAD(+) (ammonia route)
Step 1 of 1: NAD(+) synthase (EC 6.3.1.5). Genes: nadE (SAMN05216555_1099, A0A1G8SHH2)
  deamido-NAD(+) + NH4(+) + ATP = AMP + diphosphate + NAD(+) + H(+) [RHEA:21188]
